AGORA2 Coprococcus eutactus ERR2221154: Glutamate metabolism
Organism: Coprococcus eutactus ERR2221154
6 reactions and 10 genes.

1. glutamate racemase (GLUR), EC 5.1.1.3
   D-Glutamate <-> L-glutamate  (cytosol)
   Genes: ERR2221154.contigs.RAST.CDS.1096
   MetaNetX MNXR31606

2. 4-aminobutyrate transaminase (ABTAr), EC 2.6.1.19
   4-Aminobutanoate + 2-Oxoglutarate <-> L-glutamate + Succinic semialdehyde  (cytosol)
   Genes: ERR2221154.contigs.RAST.CDS.508
   MetaNetX MNXR30569

3. Glutamine Synthetase (GLNS), EC 6.3.1.2
   ATP + L-glutamate + Ammonium -> ADP + L-glutamine + proton + hydrogenphosphate  (cytosol)
   Genes: ERR2221154.contigs.RAST.CDS.911 or ERR2221154.contigs.RAST.CDS.1060
   Rhea 16172; KEGG R00253; MetaNetX MNXR100024

4. glutaminase (GLUN), EC 1.4.1.13, 1.4.7.1, 3.5.1.2, 3.5.1.38, 4.3.3.6, 6.3.4.2, 6.3.5.2, 6.3.5.4, 6.3.5.5
   L-glutamine + Water -> L-glutamate + Ammonium  (cytosol)
   Genes: ERR2221154.contigs.RAST.CDS.334
   Rhea 15892; KEGG R00256; MetaNetX MNXR100030

5. glutamate dehydrogenase (NADP) (GLUDy), EC 1.4.1.4
   L-glutamate + Water + Nicotinamide adenine dinucleotide phosphate <-> 2-Oxoglutarate + proton + Nicotinamide adenine dinucleotide phosphate - reduced + Ammonium  (cytosol)
   Genes: ERR2221154.contigs.RAST.CDS.756
   MetaNetX MNXR82980

6. L-Glutamate:NADP+ oxidoreductase (transaminating) (GLUOX), EC 1.4.1.13
   2 L-glutamate + Nicotinamide adenine dinucleotide phosphate <-> 2-Oxoglutarate + L-glutamine + proton + Nicotinamide adenine dinucleotide phosphate - reduced  (cytosol)
   Genes: ERR2221154.contigs.RAST.CDS.1584 and (ERR2221154.contigs.RAST.CDS.752 or ERR2221154.contigs.RAST.CDS.1583 or ERR2221154.contigs.RAST.CDS.1986)
   MetaNetX MNXR31609

Genes: ERR2221154.contigs.RAST.CDS.508, ERR2221154.contigs.RAST.CDS.911, ERR2221154.contigs.RAST.CDS.1060, ERR2221154.contigs.RAST.CDS.756, ERR2221154.contigs.RAST.CDS.334, ERR2221154.contigs.RAST.CDS.1584, ERR2221154.contigs.RAST.CDS.752, ERR2221154.contigs.RAST.CDS.1583, ERR2221154.contigs.RAST.CDS.1986, ERR2221154.contigs.RAST.CDS.1096